Urate degradation in Sinocyclocheilus grahami

Class: Purine metabolism. Proteins placed by automatic annotation (unreviewed entries).

Sub-pathway: (S)-allantoin from urate
Step 1 of 3: factor independent urate hydroxylase (EC 1.7.3.3). Genes: uox (A0A672MVN3), ENSSGRG00000050145.1 (A0A672SG79)
  urate + O2 + H2O = 5-hydroxyisourate + H2O2 [RHEA:21368]
Step 3 of 3: 2-oxo-4-hydroxy-4-carboxy-5-ureidoimidazoline decarboxylase (EC 4.1.1.97). Genes: LOC107580124 (A0A672K8L6), urad (A0A672RU37)
  5-hydroxy-2-oxo-4-ureido-2,5-dihydro-1H-imidazole-5-carboxylate + H(+) = (S)-allantoin + CO2 [RHEA:26301]
